L-lysine degradation via saccharopine pathway in Oryzihumus leptocrescens

Class: Amino-acid degradation. Proteins placed by automatic annotation (unreviewed entries).

Member: dihydrolipoyllysine-residue acetyltransferase (EC 2.3.1.12). Genes: FB474_1533 (A0A542ZJ02)
  N(6)-[(R)-dihydrolipoyl]-L-lysyl-[protein] + acetyl-CoA = N(6)-[(R)-S(8)-acetyldihydrolipoyl]-L-lysyl-[protein] + CoA [RHEA:17017]
